Glycine, serine and threonine metabolism in Evtepia gabavorus (metagenomic species pangenome msp_0509)
Subsystem of Gut microbiome atlas model msp_0509, a genome-scale metabolic model of Evtepia gabavorus (metagenomic species pangenome msp_0509). It holds 22 reactions.
The model file names no subsystems; reactions are grouped by the subsystem or pathway that their identifiers have in BiGG, VMH, KEGG or MetaCyc, so a group may be only a fragment of its pathway.

reaction | equation | compartment | EC | gene rule | PMID
ATP:L-aspartate 4-phosphotransferase | ATP + L-Aspartate + H+ ⇌ ADP + 4-Phospho-L-aspartate | cytosol | 2.7.2.4 | - | -
L-Aspartate-4-semialdehyde:NADP+ oxidoreductase (phosphorylating) | NADP + Phosphate + L-Aspartate4-semialdehyde ⇌ NADPH + 4-Phospho-L-aspartate | cytosol | 1.2.1.11 | - | -
L-Cystathionine Lysteine-lyase (deaminating) | H2O + Cystathionine ⇌ NH3 + L-Cysteine + 2-Oxobutyrate | cytosol | 4.4.1.1 | - | -
L-Threonine:NAD+ oxidoreductase | NADH + H+ + L-2-Amino-acetoacetate → NAD + L-Threonine | cytosol | 1.1.1.103 | - | -
L-threonine ammonia-lyase | L-Threonine → NH3 + 2-Oxobutyrate | cytosol | 4.3.1.19 | - | -
ATP:L-homoserine O-phosphotransferase | ATP + L-Homoserine → ADP + O-Phospho-L-homoserine | cytosol | 2.7.1.39 | - | -
O-Phospho-L-homoserine phospho-lyase (adding water) | H2O + O-Phospho-L-homoserine → Phosphate + H+ + L-Threonine | cytosol | 4.2.3.1, 4.2.99.2 | - | -
p-cumic alcohol:NAD+ oxidoreductase | H2O + NAD + Betaine aldehyde → NADH + 2 H+ + BET | cytosol | 1.2.1.8 | - | -
p-Cumic alcohol:NADP+ oxidoreductase | H2O + NADP + Betaine aldehyde → NADPH + 2 H+ + BET | cytosol | 1.2.1.8 | - | -
3-Phosphoserine:2-oxoglutarate aminotransferase | 2-Oxoglutarate + phosphoserine ⇌ L-Glutamate + 3-Phosphonooxypyruvate | cytosol | 2.6.1.52 | - | -
3-Phospho-D-glycerate:NAD+ 2-oxidoreductase | NADH + H+ + 3-Phosphonooxypyruvate → NAD + 3-Phosphoglycerate | cytosol | 1.1.1.95 | - | -
L-Allothreonine acetaldehyde-lyase | L-Allothreonine → Glycine + Acetaldehyde | cytosol | 4.1.2.5 | - | -
S-Adenosyl-L-methionine:glycine methyltransferase | S-Adenosyl-L-methionine + Glycine → S-Adenosyl-homocysteine + H+ + Sarcosine | cytosol | 2.1.1.20, 2.1.1.156 | - | -
Sarcosine:oxygen oxidoreductase (demethylating) | H2O + O2 + Sarcosine → H2O2 + Glycine + Formaldehyde | cytosol | 1.5.3.1 | - | -
L-Threonine acetaldehyde-lyase | Glycine + Acetaldehyde → L-Threonine | cytosol | 4.1.2.5 | - | -
5,10-Methylenetetrahydrofolate:glycine hydroxymethyltransferase | H2O + Glycine + 5-10-Methylenetetrahydrofolate ⇌ L-Serine + Tetrahydrofolate | cytosol | 2.1.2.1 | - | -
L-serine ammonia-lyase | L-Serine → NH3 + Pyruvate | cytosol | 4.2.1.13, 4.3.1.15, 4.3.1.17, 4.3.1.19 | - | -
L-Serine hydro-lyase (adding indoleglycerol-phosphate) | L-Serine + Indoleglycerol phosphate → H2O + L-Tryptophan + Glyceraldehyde3-phosphate | cytosol | 4.2.1.20 | - | -
S-aminomethyldihydrolipoylprotein:(6S)-tetrahydrofolate | Tetrahydrofolate + S-Aminomethyldihydrolipoylprotein ⇌ NH3 + 5-10-Methylenetetrahydrofolate + Dihydrolipolprotein | cytosol | 2.1.2.10 | - | -
dihydrolipoylprotein:NAD+ oxidoreductase | NAD + Dihydrolipolprotein ⇌ NADH + H+ + Lipoylprotein | cytosol | 1.8.1.4 | - | -
glycine:lipoylprotein oxidoreductase (decarboxylating and | Glycine + H+ + Lipoylprotein → CO2 + S-Aminomethyldihydrolipoylprotein | cytosol | 1.4.4.2 | - | -
L-2,4-diaminobutanoate carboxy-lyase | H+ + L-2,4-Diaminobutyrate → CO2 + 1,3-Propanediamine | cytosol | 4.1.1.86 | - | -